Pentose phosphate pathway in Aneurinibacillus danicus

Class: Carbohydrate degradation. Proteins placed by automatic annotation (unreviewed entries).

Sub-pathway: D-glyceraldehyde 3-phosphate and beta-D-fructose 6-phosphate from D-ribose 5-phosphate and D-xylulose 5-phosphate (non-oxidative stage)
Step 2 of 3: transaldolase (EC 2.2.1.2). Genes: tal1 (ADA01nite_19330, A0A511VA83)
  D-sedoheptulose 7-phosphate + D-glyceraldehyde 3-phosphate = D-erythrose 4-phosphate + beta-D-fructose 6-phosphate [RHEA:17053]

Sub-pathway: D-ribulose 5-phosphate from D-glucose 6-phosphate (oxidative stage)
Step 1 of 3: glucose-6-phosphate dehydrogenase (NADP(+)) (EC 1.1.1.49); glucose-6-phosphate dehydrogenase [NAD(P)(+)] (EC 1.1.1.363). Genes: zwf_1 (ADA01nite_01310, A0A511V3L3), zwf_2 (ADA01nite_16890, A0A511V654)
  D-glucose 6-phosphate + NADP(+) = 6-phospho-D-glucono-1,5-lactone + NADPH + H(+) [RHEA:15841]
